FYN: predicted functional interactions
Reactome functional interaction network. Organism: Homo sapiens.

- FYN has a predicted functional interaction (classifier score) with CASS4 (0.88), CBLB (0.91), CD36 (0.91), DLG4 (0.88), DOK2 (0.89), EFS (0.90), ERBB2 (0.94), FRK (0.91), IRS1 (0.89), KHDRBS1 (0.95), PRKCQ (0.89), PTPRD (0.93), SLAMF1 (0.91), SPHK2 (0.91).